Organism: Sphingomonas cavernae. Proteins placed by automatic annotation (unreviewed entries).

Sub-pathway: N(2)-acetyl-L-ornithine from L-glutamate
Step 1 of 4: amino-acid N-acetyltransferase (EC 2.3.1.1); glutamate N-acetyltransferase (EC 2.3.1.35). Genes: argJ (D3876_14980, A0A418WN27)
  L-glutamate + acetyl-CoA = N-acetyl-L-glutamate + CoA + H(+) [RHEA:24292]
  N(2)-acetyl-L-ornithine + L-glutamate = N-acetyl-L-glutamate + L-ornithine [RHEA:15349]
Step 2 of 4: acetylglutamate kinase (EC 2.7.2.8). Genes: argB (D3876_05210, A0A418WSL1)
  N-acetyl-L-glutamate + ATP = N-acetyl-L-glutamyl 5-phosphate + ADP [RHEA:14629]
Step 3 of 4: N-acetyl-gamma-glutamyl-phosphate reductase (EC 1.2.1.38). Genes: argC (D3876_00460, A0A418WNV1)
  N-acetyl-L-glutamate 5-semialdehyde + phosphate + NADP(+) = N-acetyl-L-glutamyl 5-phosphate + NADPH + H(+) [RHEA:21588]
Step 4 of 4: acetylornithine transaminase (EC 2.6.1.11). Genes: argD (D3876_15990, A0A418W5X9)
  N(2)-acetyl-L-ornithine + 2-oxoglutarate = N-acetyl-L-glutamate 5-semialdehyde + L-glutamate [RHEA:18049]

Sub-pathway: carbamoyl phosphate from bicarbonate
Step 1 of 1: carbamoyl-phosphate synthase (glutamine-hydrolyzing) (EC 6.3.5.5). Genes: carA (D3876_14610, A0A418WMV4)
  hydrogencarbonate + L-glutamine + 2 ATP + H2O = carbamoyl phosphate + L-glutamate + 2 ADP + phosphate + 2 H(+) [RHEA:18633]
  L-glutamine + H2O = L-glutamate + NH4(+) [RHEA:15889]
Step 1 of 1: carbamoyl-phosphate synthase (glutamine-hydrolyzing) (EC 6.3.5.5); carbamoyl-phosphate synthase (ammonia) (EC 6.3.4.16). Genes: carB (D3876_14620, A0A418WMW2)
  hydrogencarbonate + L-glutamine + 2 ATP + H2O = carbamoyl phosphate + L-glutamate + 2 ADP + phosphate + 2 H(+) [RHEA:18633]
  hydrogencarbonate + NH4(+) + 2 ATP = carbamoyl phosphate + 2 ADP + phosphate + 2 H(+) [RHEA:18029]

Sub-pathway: L-arginine from L-ornithine and carbamoyl phosphate
Step 2 of 3: argininosuccinate synthase (EC 6.3.4.5). Genes: argG (D3876_05150, A0A418WRA0)
  L-citrulline + L-aspartate + ATP = 2-(N(omega)-L-arginino)succinate + AMP + diphosphate + H(+) [RHEA:10932]
Step 3 of 3: argininosuccinate lyase (EC 4.3.2.1). Genes: argH (D3876_06845, A0A418WRU0)
  2-(N(omega)-L-arginino)succinate = fumarate + L-arginine [RHEA:24020]

Pathway: L-arginine biosynthesis (amino-acid biosynthesis) in Sphingomonas cavernae.
